A KEGG organism pathway
Organism: Altererythrobacter epoxidivorans (Prokaryotes > Bacteria > Alphaproteobacteria > Altererythrobacter)
The steps and any description are KEGG's general ones. This genome's genes are matched to them by orthology.

Reaction sequence 1 (genes listed for only part of it)
1. D-Glyceraldehyde 3-phosphate + Pyruvate <=> 1-Deoxy-D-xylulose 5-phosphate. Pyruvate + D-Glyceraldehyde 3-phosphate <=> 1-Deoxy-D-xylulose 5-phosphate + CO2 (R05636, EC 2.2.1.7). Catalysed by 1-deoxy-D-xylulose-5-phosphate synthase: AMC99_02440.
2. 1-Deoxy-D-xylulose 5-phosphate => 2-C-Methyl-D-erythritol 4-phosphate. 2-C-Methyl-D-erythritol 4-phosphate + NADP+ <=> 1-Deoxy-D-xylulose 5-phosphate + NADPH + H+ (R05688, EC 1.1.1.267). Catalysed by 1-deoxy-D-xylulose-5-phosphate reductoisomerase: AMC99_00690.
3. 2-C-Methyl-D-erythritol 4-phosphate => 4-(Cytidine 5'-diphospho)-2-C-methyl-D-erythritol. 2-C-Methyl-D-erythritol 4-phosphate + CTP <=> 4-(Cytidine 5'-diphospho)-2-C-methyl-D-erythritol + Diphosphate (R05633, EC 2.7.7.60). Catalysed by 2-C-methyl-D-erythritol 4-phosphate cytidylyltransferase / 2-C-methyl-D-erythritol 2,4-cyclodiphosphate synthase: AMC99_01193.
4. 4-(Cytidine 5'-diphospho)-2-C-methyl-D-erythritol => 2-Phospho-4-(cytidine 5'-diphospho)-2-C-methyl-D-erythritol. 4-(Cytidine 5'-diphospho)-2-C-methyl-D-erythritol + ATP <=> 2-Phospho-4-(cytidine 5'-diphospho)-2-C-methyl-D-erythritol + ADP (R05634, EC 2.7.1.148). Catalysed by 4-diphosphocytidyl-2-C-methyl-D-erythritol kinase: AMC99_01312.
5. 2-Phospho-4-(cytidine 5'-diphospho)-2-C-methyl-D-erythritol => 2-C-Methyl-D-erythritol 2,4-cyclodiphosphate. 2-Phospho-4-(cytidine 5'-diphospho)-2-C-methyl-D-erythritol <=> 2-C-Methyl-D-erythritol 2,4-cyclodiphosphate + CMP (R05637, EC 4.6.1.12). Catalysed by 2-C-methyl-D-erythritol 4-phosphate cytidylyltransferase / 2-C-methyl-D-erythritol 2,4-cyclodiphosphate synthase: AMC99_01193.
6. 2-C-Methyl-D-erythritol 2,4-cyclodiphosphate => 1-Hydroxy-2-methyl-2-butenyl 4-diphosphate. 2-C-Methyl-D-erythritol 2,4-cyclodiphosphate + 2 Reduced ferredoxin <=> 1-Hydroxy-2-methyl-2-butenyl 4-diphosphate + H2O + 2 Oxidized ferredoxin (R08689, EC 1.17.7.1). Catalysed by (E)-4-hydroxy-3-methylbut-2-enyl-diphosphate synthase: AMC99_00280. Alternatively: 1-Hydroxy-2-methyl-2-butenyl 4-diphosphate + H2O + Oxidized flavodoxin <=> 2-C-Methyl-D-erythritol 2,4-cyclodiphosphate + Reduced flavodoxin (R10859, EC 1.17.7.3). Catalysed by (E)-4-hydroxy-3-methylbut-2-enyl-diphosphate synthase: AMC99_00280.
7. 1-Hydroxy-2-methyl-2-butenyl 4-diphosphate => Isopentenyl diphosphate. 1-Hydroxy-2-methyl-2-butenyl 4-diphosphate + 2 Reduced ferredoxin + 2 H+ <=> Isopentenyl diphosphate + 2 Oxidized ferredoxin + H2O (R05884, EC 1.17.7.4). Catalysed by 4-hydroxy-3-methylbut-2-en-1-yl diphosphate reductase: AMC99_01917.
8. Isopentenyl diphosphate <=> Dimethylallyl diphosphate. Reaction R01123. No gene is listed for this step.

Reaction sequence 2 (genes listed for only part of it)
1. Dimethylallyl diphosphate + Isopentenyl diphosphate => Geranyl diphosphate. Dimethylallyl diphosphate + Isopentenyl diphosphate <=> Diphosphate + Geranyl diphosphate (R01658, EC 2.5.1.1). Catalysed by farnesyl diphosphate synthase: AMC99_01057.
2. Geranyl diphosphate + Isopentenyl diphosphate => trans,trans-Farnesyl diphosphate. Geranyl diphosphate + Isopentenyl diphosphate <=> Diphosphate + trans,trans-Farnesyl diphosphate (R02003, EC 2.5.1.10). Catalysed by farnesyl diphosphate synthase: AMC99_01057.
3. trans,trans-Farnesyl diphosphate + Isopentenyl diphosphate => Geranylgeranyl diphosphate. Reaction R02061. No gene is listed for this step.

Further reactions
Acetyl-CoA <=> Acetoacetyl-CoA. 2 Acetyl-CoA <=> CoA + Acetoacetyl-CoA (R00238, EC 2.3.1.16, 2.3.1.9). Catalysed by acetyl-CoA C-acetyltransferase: AMC99_01263, AMC99_02174, AMC99_02175, AMC99_02360, AMC99_00478, AMC99_02372.
1-Hydroxy-2-methyl-2-butenyl 4-diphosphate => Dimethylallyl diphosphate. Dimethylallyl diphosphate + 2 Oxidized ferredoxin + H2O <=> 1-Hydroxy-2-methyl-2-butenyl 4-diphosphate + 2 Reduced ferredoxin + 2 H+ (R08210, EC 1.17.7.4). Catalysed by 4-hydroxy-3-methylbut-2-en-1-yl diphosphate reductase: AMC99_01917.
trans,trans-Farnesyl diphosphate => di-trans,poly-cis-Undecaprenyl diphosphate. trans,trans-Farnesyl diphosphate + 8 Isopentenyl diphosphate <=> di-trans,poly-cis-Undecaprenyl diphosphate + 8 Diphosphate (R06447, EC 2.5.1.31). Catalysed by undecaprenyl diphosphate synthase: AMC99_00688.
trans,trans-Farnesyl diphosphate => all-trans-Octaprenyl diphosphate. trans,trans-Farnesyl diphosphate + 5 Isopentenyl diphosphate <=> all-trans-Octaprenyl diphosphate + 5 Diphosphate (R09248, EC 2.5.1.90). Catalysed by octaprenyl-diphosphate synthase: AMC99_00666.

The pathway described above: Terpenoid backbone biosynthesis - Altererythrobacter epoxidivorans
KEGG pathway aep00900
Class: Metabolism > Metabolism of terpenoids and polyketides
